carnosinemia pathway
Ictidomys tridecemlineatus, Rat Genome Database Pathway Ontology annotations

An inherited condition resulting from alterations in carnosine metabolism due to defects in the enzyme carnosinase and manifested in neurological disorders.

Identifier: PW:0002565
Synonyms: aminoacyl-histidine dipeptidase deficiency pathway; carnosinase deficiency pathway; carnosinemia disease pathway
Parent terms: is a inborn error of amino acid metabolism pathway; is a inborn error of brain metabolic pathway
Evidence codes: ISO sequence orthology

Genes annotated directly: ISO from SMPDB (9):
Abat, Aldh2, Aldh6a1, Cndp1, Dpyd, Dpys, Gad1, LOC101973421, Upb1
